Organism: Mitsuokella multacida DSM 20544
Category: Metabolite Pathway / Metabolic
Propagated by homology from SMP0000792

Description:
L-Glutamine is transported into the cytoplasm through a glutamine ABC transporter. Once inside, L-glutamine is metabolized with glutaminase to produce an L-glutamic acid. This process can be reversed through a glutamine synthetase resulting in L-glutamine. L-glutamic acid can also be transported into the cytoplasm through various methods: a glutamate/aspartate:H+ symporter GltP, a glutamate:sodium symporter, or a glutamate/aspartate ABC transporter. L-Glutamic acid can proceed to L-glutamate metabolism or it can undergo a reversible reaction through a glutamate racemase resulting in D-glutamic acid. This compound can also be obtained from D-glutamine interacting with a glutaminase. D-Glutamic acid reacts with UDP-N-acetylmuramoyl-L-alanine through an ATP-driven UDP-N-acetylmuramoylalanine-D-glutamate ligase resulting in a UDP-N-acetylmuramoyl-L-alanyl-D-glutamate which is then integrated into peptidoglycan biosynthesis. UDP-N-acetylmuramoyl-L-alanine comes from the amino sugar and nucleotide sugar metabolism product, UDP-N-acetylmuraminate which reacts with L-alanine through an ATP-driven UDP-N-acetylmuramate-L-alanine ligase.

Compounds and other labels in the diagram:
Adenosine diphosphate; Adenosine tetraphosphate; Adenosine triphosphate; Ammonia; Ammonium; D-Glutamic acid; D-Glutamine; Hydrogen Ion; L-Alanine; L-Glutamic acid; L-Glutamine; Phosphate; Protein; Sodium; UDP-N-acetylmuraminate; UDP-N-acetylmuramoyl-L-alanine; UDP-N-acetylmuramoyl-L-alanyl-D-glutamate; UDP-N-acetylmuramoylalanine--D-glutamate ligase; Water

Pathway: D-Glutamine and D-Glutamate Metabolism (SMP0385474, PW393890)